Fatty acid biosynthesis in Diaphorobacter aerolatus

Class: Lipid metabolism. Proteins placed by automatic annotation (unreviewed entries).

Member: enoyl-[acyl-carrier-protein] reductase (NADH) (EC 1.3.1.9). Genes: fabI (H9K75_03025, A0A7H0GLG3)
  a 2,3-saturated acyl-[ACP] + NAD(+) = a (2E)-enoyl-[ACP] + NADH + H(+) [RHEA:10240]
Member: beta-ketoacyl-[acyl-carrier-protein] synthase III (EC 2.3.1.180). Genes: fabH (H9K75_17970, A0A7H0GI57)
  malonyl-[ACP] + acetyl-CoA + H(+) = 3-oxobutanoyl-[ACP] + CO2 + CoA [RHEA:12080]
Member: 3-hydroxyacyl-[acyl-carrier-protein] dehydratase (EC 4.2.1.59). Genes: fabA (H9K75_09080, A0A7H0GNW7)
  a (3R)-hydroxyacyl-[ACP] = a (2E)-enoyl-[ACP] + H2O [RHEA:13097]
Member: beta-ketoacyl-[acyl-carrier-protein] synthase I (EC 2.3.1.41); beta-ketoacyl-[acyl-carrier-protein] synthase II (EC 2.3.1.179). Genes: fabF (H9K75_16225, A0A7H0GHF3)
  a fatty acyl-[ACP] + malonyl-[ACP] + H(+) = a 3-oxoacyl-[ACP] + holo-[ACP] + CO2 [RHEA:22836]
  (9Z)-hexadecenoyl-[ACP] + malonyl-[ACP] + H(+) = 3-oxo-(11Z)-octadecenoyl-[ACP] + holo-[ACP] + CO2 [RHEA:55040]
Other members. Genes: H9K75_16455 (A0A7H0GHI9), acpP (H9K75_17985, A0A7H0GI59), acpP (H9K75_04525, A0A7H0GM14)
